Tetrahydrofolate interconversion in Eptatretus burgeri

Class: One-carbon metabolism. Proteins placed by automatic annotation (unreviewed entries).

Member: glycine hydroxymethyltransferase (EC 2.1.2.1). Genes: ENSEBUG00000004485.1 (A0A8C4NHN3), ENSEBUG00000007656.1 (A0A8C4Q974)
  (6R)-5,10-methylene-5,6,7,8-tetrahydrofolate + glycine + H2O = (6S)-5,6,7,8-tetrahydrofolate + L-serine [RHEA:15481]
Member: methenyltetrahydrofolate cyclohydrolase (EC 3.5.4.9); formate--tetrahydrofolate ligase (EC 6.3.4.3). Genes: ENSEBUG00000000321.1 (A0A8C4N1F0)
  (6R)-5,10-methenyltetrahydrofolate + H2O = (6R)-10-formyltetrahydrofolate + H(+) [RHEA:23700]
  (6S)-5,6,7,8-tetrahydrofolate + formate + ATP = (6R)-10-formyltetrahydrofolate + ADP + phosphate [RHEA:20221]
Other members. Genes: ENSEBUG00000006411.1 (A0A8C4Q542), ENSEBUG00000010526.1 (A0A8C4QKG6)
